Streptomycin biosynthesis in Collinsella vaginalis
Subsystem of 1870987.3 (emmamglass/ProbioticsAndWomensHealth), a genome-scale metabolic model of Collinsella vaginalis. It holds 5 reactions and 12 genes.
The model file names no subsystems; reactions are grouped by the subsystem or pathway that their identifiers have in BiGG, VMH, KEGG or MetaCyc, so a group may be only a fragment of its pathway.
Gene identifiers with a prefix, such as eav:EH197_06550, appear to be sequence matches in KEGG and can belong to other species.

1. Hexokinase, EC 2.7.1.1, 2.7.1.2
   ATP + D-Glucose <-> ADP + H+ + D-glucose-6-phosphate  (cytosol)
   Genes: eav:EH197_06550 or myl:C3E77_01360 or rdp:RD2015_3675 or hht:F506_07180 or pfib:PI93_022365 or mtim:DIR46_18455 or upv:EJN92_03410 or aon:DEH84_11885

2. Dttp:Alpha-D-Glucose-1-Phosphate Thymidylyltransferase, EC 2.7.7.24
   TTP + Glucose-1-phosphate <-> PPi + dTDPglucose  (cytosol)
   Genes: bbrc:B7019_1977

3. Dtdp-Glucose 4,6-Dehydratase, EC 4.2.1.46
   dTDPglucose -> dTDP-4-oxo-6-deoxy-D-glucose + H2O  (cytosol)
   Genes: pcat:Pcatena_12090

4. dTDP-4-dehydro-6-deoxy-D-glucose 3,5-epimerase, EC 5.1.3.13
   dTDP-4-oxo-6-deoxy-D-glucose <-> dTDP-4-oxo-L-rhamnose  (cytosol)
   Genes: ane:AN27039_1780

5. myo-Inositol:NAD+ 2-oxidoreductase, EC 1.1.1.18
   L-Inositol + NAD <-> 2-Inosose + NADH + H+  (cytosol)
   Genes: abac:LuPra_02141

Genes: eav:EH197_06550, myl:C3E77_01360, rdp:RD2015_3675, hht:F506_07180, pfib:PI93_022365, mtim:DIR46_18455, upv:EJN92_03410, aon:DEH84_11885, pcat:Pcatena_12090, bbrc:B7019_1977, ane:AN27039_1780, abac:LuPra_02141